Organism: Candidatus Propionivibrio aalborgensis. Proteins placed by automatic annotation (unreviewed entries).

Sub-pathway: 2-hydroxy-3-oxobutyl phosphate from D-ribulose 5-phosphate
Step 1 of 1: 3,4-dihydroxy-2-butanone-4-phosphate synthase (EC 4.1.99.12). Genes: ribB (PROAA_2270009, A0A1A8XR25)
  D-ribulose 5-phosphate = (2S)-2-hydroxy-3-oxobutyl phosphate + formate + H(+) [RHEA:18457]

Sub-pathway: 5-amino-6-(D-ribitylamino)uracil from GTP
Step 2 of 4: diaminohydroxyphosphoribosylaminopyrimidine deaminase (EC 3.5.4.26); 5-amino-6-(5-phosphoribosylamino)uracil reductase (EC 1.1.1.193). Genes: ribD (PROAA_1540005, A0A1A8XL67)
  2,5-diamino-6-hydroxy-4-(5-phosphoribosylamino)-pyrimidine + H2O + H(+) = 5-amino-6-(5-phospho-D-ribosylamino)uracil + NH4(+) [RHEA:21868]
  5-amino-6-(5-phospho-D-ribitylamino)uracil + NADP(+) = 5-amino-6-(5-phospho-D-ribosylamino)uracil + NADPH + H(+) [RHEA:17845]

Sub-pathway: riboflavin from 2-hydroxy-3-oxobutyl phosphate and 5-amino-6-(D-ribitylamino)uracil
Step 1 of 2: 6,7-dimethyl-8-ribityllumazine synthase (EC 2.5.1.78). Genes: ribE (PROAA_2270008, A0A1A8XSV1)
  (2S)-2-hydroxy-3-oxobutyl phosphate + 5-amino-6-(D-ribitylamino)uracil = 6,7-dimethyl-8-(1-D-ribityl)lumazine + phosphate + 2 H2O + H(+) [RHEA:26152]

Pathway: riboflavin biosynthesis (cofactor biosynthesis) in Candidatus Propionivibrio aalborgensis.
